Molybdopterin biosynthesis in Dissulfuribacter thermophilus

Class: Cofactor biosynthesis. Proteins placed by automatic annotation (unreviewed entries).

Member: molybdopterin adenylyltransferase (EC 2.7.7.75). Genes: DBT_0635 (A0A1B9F8H1)
  molybdopterin + ATP + H(+) = adenylyl-molybdopterin + diphosphate [RHEA:31331]
Member: GTP 3',8-cyclase (EC 4.1.99.22). Genes: moaA (DBT_0073, A0A1B9F8K4)
  GTP + AH2 + S-adenosyl-L-methionine = (8S)-3',8-cyclo-7,8-dihydroguanosine 5'-triphosphate + 5'-deoxyadenosine + L-methionine + A + H(+) [RHEA:49576]
Member: cyclic pyranopterin monophosphate synthase (EC 4.6.1.17). Genes: moaC (DBT_0092, A0A1B9F8X5)
  (8S)-3',8-cyclo-7,8-dihydroguanosine 5'-triphosphate = cyclic pyranopterin phosphate + diphosphate [RHEA:49580]
Other members. Genes: DBT_1055 (A0A1B9F776)
